UMP biosynthesis via salvage pathway in Streptobacillus moniliformis DSM 12112

Class: Pyrimidine metabolism. Proteins placed by automatic annotation (unreviewed entries).

Sub-pathway: UMP from uracil
Step 1 of 1: uracil phosphoribosyltransferase (EC 2.4.2.9). Genes: upp (Smon_0525, D1AXH9)
  UMP + diphosphate = 5-phospho-alpha-D-ribose 1-diphosphate + uracil [RHEA:13017]

Sub-pathway: UMP from uridine
Step 1 of 1: uridine/cytidine kinase (EC 2.7.1.48). Genes: udk (Smon_0315, D1AWX3)
  uridine + ATP = UMP + ADP + H(+) [RHEA:16825]
  cytidine + ATP = CMP + ADP + H(+) [RHEA:24674]
